Organism: Nippostrongylus brasiliensis. Proteins placed by automatic annotation (unreviewed entries).

Other members. Genes: NBR_LOCUS7977 (A0A0N4XY45)

Pathway: FMN biosynthesis (cofactor biosynthesis) in Nippostrongylus brasiliensis.
